Terpenoid backbone biosynthesis in Clostridia bacterium UC5.1-2E3 (metagenomic species pangenome msp_0647)
Subsystem of Gut microbiome atlas model msp_0647, a genome-scale metabolic model of Clostridia bacterium UC5.1-2E3 (metagenomic species pangenome msp_0647). It holds 13 reactions.
The model file names no subsystems; reactions are grouped by the subsystem or pathway that their identifiers have in BiGG, VMH, KEGG or MetaCyc, so a group may be only a fragment of its pathway.

reaction | equation | compartment | EC | gene rule | PMID
rxn01500: (R)-Mevalonate:NAD+ oxidoreductase (CoA-acetylating) | 2 NAD + CoA + Mevalonic acid <=> 2 NADH + 2 H+ + HMG-CoA | cytosol | 1.1.1.88 | - | -
rxn02322: ATP:(R)-5-phosphomevalonate phosphotransferase | ATP + 5-phosphomevalonate <=> ADP + 5-diphosphomevalonate | cytosol | 2.7.4.2 | - | -
rxn00829: ATP:(R)-5-diphosphomevalonate carboxy-lyase (dehydrating) | ATP + 5-diphosphomevalonate => ADP + Phosphate + CO2 + Isopentenyldiphosphate | cytosol | 4.1.1.33 | - | -
rxn00830: Isopentenyl-diphosphate delta3-delta2-isomerase | Isopentenyldiphosphate <=> DMAPP | cytosol | 5.3.3.2 | - | -
rxn01213: Dimethylallyl-diphosphate:isopentenyl-diphosphate | Isopentenyldiphosphate + DMAPP => PPi + Geranyldiphosphate | cytosol | 2.5.1.1, 2.5.1.10, 2.5.1.29 | - | -
rxn01466: Geranyl-diphosphate:isopentenyl-diphosphate geranyltrans-transferase | Isopentenyldiphosphate + Geranyldiphosphate => PPi + Farnesyldiphosphate | cytosol | 2.5.1.1, 2.5.1.10, 2.5.1.29 | - | -
rxn01486: trans,trans-Farnesyl-diphosphate:isopentenyl-diphosphate | Isopentenyldiphosphate + Farnesyldiphosphate => PPi + Geranylgeranyl diphosphate | cytosol | 2.5.1.29 | - | -
rxn13477: Hexaprenyl-pyrophosphate-synthase | 3 Isopentenyldiphosphate + Farnesyldiphosphate => 3 PPi + all-trans-Hexaprenyl diphosphate | cytosol | 2.5.1.83 | - | -
rxn03907: CTP: 2-C-Methyl-D-erythritol 4-phosphate cytidylyltransferase | CTP + 2-C-methyl-D-erythritol4-phosphate <=> PPi + 4--cytidine5-diphospho-2-C-methyl-D-erythritol | cytosol | 2.7.7.60 | - | -
rxn03958: 1-Deoxy-D-xylulose-5-phosphate isomeroreductase | NADP + 2-C-methyl-D-erythritol4-phosphate <=> NADPH + H+ + 1-deoxy-D-xylulose5-phosphate | cytosol | 1.1.1.267 | - | -
rxn14070: (E)-4-hydroxy-3-methylbut-2-en-1-yl-diphosphate:oxidized ferredoxinoxidoreductase (hydrating) | 2-C-methyl-D-erythritol2-4-cyclodiphosphate + 2 Reducedferredoxin <=> H2O + 1-Hydroxy-2-methyl-2-butenyl 4-diphosphate + 2 Oxidizedferredoxin | cytosol | 1.17.7.1 | - | -
rxn04113: isopentenyl-diphosphate:NAD(P)+ oxidoreductase | NADPH + H+ + 1-Hydroxy-2-methyl-2-butenyl 4-diphosphate => H2O + NADP + Isopentenyldiphosphate | cytosol | 1.17.1.2 | - | -
rxn08352: 1-hydroxy-2-methyl-2-(E)-butenyl 4-diphosphate reductase (dmpp) | NADH + H+ + 1-Hydroxy-2-methyl-2-butenyl 4-diphosphate => H2O + NAD + DMAPP | cytosol | 1.17.1.2 | - | -